Urate degradation in Kribbella qitaiheensis

Class: Purine metabolism. Proteins placed by automatic annotation (unreviewed entries).

Sub-pathway: (S)-allantoin from urate
Step 1 of 3: factor independent urate hydroxylase (EC 1.7.3.3). Genes: pucL (F1D05_01410, A0A7G6WS34)
  urate + O2 + H2O = 5-hydroxyisourate + H2O2 [RHEA:21368]

Not placed at a step:
Other members. Genes: uraD (F1D05_01445, A0A7G6WS40)
